External stimuli response > carbon dioxide
Musa acuminata, MapMan bin assignment (PLAZA 5.0)

Identifier: 26.2
Parent bin: External stimuli response
Child terms with annotated genes: External stimuli response > carbon dioxide > sensing and signalling (5)

External stimuli response > carbon dioxide > sensing and signalling (5):
Ma00_g03250, Ma01_g00370, Ma02_g15230, Ma04_g30940, Ma04_g34740
